Organism: Selaginella moellendorffii
Source: MapMan bin assignment (PLAZA 5.0)

Serpin (1):
SMO144G0138

PR6 (1):
SMO351G0292

Cystatin (3):
SMO167G0076, SMO347G0339, SMO174G0169

MapMan bin: Protein homeostasis > proteolysis > protease inhibitor activities
Identifier: 19.4.6
Parent bin: Protein homeostasis > proteolysis
Child terms with annotated genes: Protein homeostasis > proteolysis > protease inhibitor activities > Serpin protease inhibitor (1); Protein homeostasis > proteolysis > protease inhibitor activities > PR6 protease inhibitor (1); Protein homeostasis > proteolysis > protease inhibitor activities > Cystatin protease inhibitor (3)
